CRISPR-Cas system in Candidatus Fukatsuia symbiotica 5D

Genome GCF_003122425.1 (Gammaproteobacteria); 1 of 46 orthologous groups present.

- Csa3, CRISPR-associated protein Csa3, CARF domain (COG3415): CCS41_RS00070 (WP_119796998.1, 340 aa), CCS41_RS01030 (WP_119797028.1, 340 aa), CCS41_RS01465 (WP_119797033.1, 340 aa), CCS41_RS01765 (WP_119797078.1, 340 aa), CCS41_RS02165 (WP_119797129.1, 340 aa), CCS41_RS02220 (WP_119797133.1, 340 aa), CCS41_RS02225 (WP_119797134.1, 340 aa), CCS41_RS03110 (WP_119797190.1, 340 aa), CCS41_RS03275 (WP_119797201.1, 340 aa), CCS41_RS03350 (WP_119797211.1, 337 aa), CCS41_RS03375 (WP_119797215.1, 340 aa), CCS41_RS03380 (WP_162859980.1, 134 aa), CCS41_RS03540 (WP_119797227.1, 340 aa), CCS41_RS03855 (WP_205411486.1, 94 aa), CCS41_RS04160 (WP_119797243.1, 340 aa), CCS41_RS04165 (WP_119797244.1, 337 aa), CCS41_RS04280 (WP_119797254.1, 293 aa), CCS41_RS04730 (WP_119797291.1, 116 aa), CCS41_RS04855 (WP_119797301.1, 340 aa), CCS41_RS05330 (WP_072550348.1, 121 aa), CCS41_RS06330 (WP_119797377.1, 340 aa), CCS41_RS06400 (WP_119797384.1, 340 aa), CCS41_RS06445 (WP_119797390.1, 121 aa), CCS41_RS06515 (WP_119797399.1, 121 aa), CCS41_RS06690 (WP_119797413.1, 350 aa), CCS41_RS07080 (WP_119797440.1, 169 aa), CCS41_RS07785 (WP_119797455.1, 340 aa), CCS41_RS08800 (WP_119797486.1, 340 aa), CCS41_RS08860 (WP_119797489.1, 298 aa), CCS41_RS10130 (WP_119797534.1, 340 aa), CCS41_RS10790 (WP_072551074.1, 121 aa), CCS41_RS11360 (WP_119797580.1, 340 aa), CCS41_RS11510 (WP_119797584.1, 340 aa), CCS41_RS12310 (WP_119797613.1, 340 aa), CCS41_RS13765 (WP_119797780.1, 340 aa), CCS41_RS13855 (WP_119797794.1, 340 aa), CCS41_RS14160 (WP_216824514.1, 121 aa), CCS41_RS14560 (WP_119797901.1, 340 aa), CCS41_RS15165 (WP_119797994.1, 340 aa), CCS41_RS15565 (WP_162859983.1, 87 aa)
Not found in this genome: Cas3 (COG1203), Csm5 (COG1332), Cmr4 (COG1336), Csm3 (COG1337), Cas2 (COG1343), Cas10 (COG1353), Cmr1 (COG1367), Csm2 (COG1421), Cas4 (COG1468), Csx1 (COG1517), Cas1 (COG1518), Csm4 (COG1567), Cas6 (COG1583), Cmr6 (COG1604), Cas5 (COG1688), Cmr3 (COG1769), Cas7 (COG1857), Cas3 (COG2254), Cmr5 (COG3337), Cas9 (COG3513), Cas7 (COG3649), Csm6 (COG4006), Cas4 (COG4343), Cas6a (COG5551), Cas10d (COG5930), Cas12a (COG5931), Cas3f (COG5932), Cas5f (COG5933), Cas6e (COG5934), Cas6f (COG5935), Cas7f (COG5936), Cas8a4 (COG5937), Cas8b1 (COG5938), Cas8b2 (COG5939), Cas8b3 (COG5940), Cas8c (COG5941), Cas8e (COG5942), Cas8f (COG5943), Cas8g1 (COG5944), Csb1gr7 (COG5945), Csb5gr5 (COG5946), Csc1gr5 (COG5947), Csc2gr7 (COG5948), Cse2gr11 (COG5949), Csx10gr5 (COG5950)
